A KEGG organism pathway
Organism: Streptomyces hawaiiensis (Prokaryotes > Bacteria > Actinomycetota > Streptomyces)
Projected from a reference pathway through KEGG orthologs, so not all of it need apply to this organism.
Only part of this genome's gene assignments is listed here.

## Reactions
* 2-Hydroxy-5-methyl-1-naphthoate => 2,7-Dihydroxy-5-methyl-1-naphthoate. 2-Hydroxy-5-methyl-1-naphthoate + 2 Reduced ferredoxin + 2 H+ + Oxygen <=> 2,7-Dihydroxy-5-methyl-1-naphthoate + 2 Oxidized ferredoxin + H2O (R10796, EC 1.14.15.31). Catalysed by 2-hydroxy-5-methyl-1-naphthoate 7-hydroxylase: CEB94_02430, CEB94_20755.

## Other genes on the map
* CEB94_02935: epoxide hydrolase [K21159]

The pathway described above: Biosynthesis of enediyne antibiotics - Streptomyces hawaiiensis
KEGG pathway shaw01059
Class: Metabolism > Metabolism of terpenoids and polyketides

Enediyne natural products are potent antitumor antibiotics produced by a variety of Actinomycetes. Enediyne has a unique structure consisting of three building blocks: aromatic, sugar and enediyne core. The enediyne core contains two acetylenic groups conjugated to a double bond in a 9- or 10-membered ring, and it is synthesized by an iterative type I polyketide synthase and other tailoring proteins. The 10-membered enediyne such as calicheamicin also contains an allylic trisulfide group, which acts as a trigger for diradical formation. This diagram shows the biosynthesis of C-1027, maduropeptin, neocarzinostatin, kedarcidin and calicheamicin. Some aromatic moieties are synthesized via iterative type I polyketide synthases, and others are derived from chorismate and aromatic amino acids such as tyrosine and azatyrosine. Finally, the aromatic and sugar building blocks are attached to the enediyne core by acyltransferases, condensation enzymes and glucosyltransferases.
